Organism: Zymobacter palmae. Proteins placed by automatic annotation (unreviewed entries).

Sub-pathway: FAD from FMN
Step 1 of 1: FAD synthase (EC 2.7.7.2); riboflavin kinase (EC 2.7.1.26). Genes: ZBT109_0378 (A0A348HC15)
  FMN + ATP + H(+) = FAD + diphosphate [RHEA:17237]
  riboflavin + ATP = FMN + ADP + H(+) [RHEA:14357]

Pathway: FAD biosynthesis (cofactor biosynthesis) in Zymobacter palmae.
